Organism: Clostridium magnum DSM 2767. Proteins placed by automatic annotation (unreviewed entries).

Other members. Genes: nifB_1 (CLMAG_28340, A0A161X9Z0), nifB_3 (CLMAG_31050, A0A161XAQ6), nifD_2 (CLMAG_31060, A0A162SJ98)

Pathway: Fe-Mo cofactor biosynthesis (cofactor biosynthesis) in Clostridium magnum DSM 2767.
